CDP-diacylglycerol degradation in Gluconacetobacter diazotrophicus PA1 5

Class: Phospholipid metabolism. Proteins placed by automatic annotation (unreviewed entries).

Sub-pathway: phosphatidate from CDP-diacylglycerol
Step 1 of 1: CDP-diacylglycerol diphosphatase (EC 3.6.1.26). Genes: cdh (GDI2008, A9HJU4)
  a CDP-1,2-diacyl-sn-glycerol + H2O = a 1,2-diacyl-sn-glycero-3-phosphate + CMP + 2 H(+) [RHEA:15221]
